A KEGG organism pathway
Organism: Stygiolobus azoricus (Prokaryotes > Archaea > Thermoproteota > Stygiolobus)
Derived from the reference map by orthology, which does not show that the pathway is active here.

Genes
* pan (D1868_02000): proteasome-activating nucleotidase [K03420]
* psmA (D1868_02135): archaeal proteasome endopeptidase complex subunit alpha [K03432; EC 3.4.25.1]
* psmB (D1868_01505): archaeal proteasome endopeptidase complex subunit beta [K03433; EC 3.4.25.1]
* psmB (D1868_01970): archaeal proteasome endopeptidase complex subunit beta [K03433; EC 3.4.25.1]

This pathway is Proteasome - Stygiolobus azoricus.
KEGG pathway sazo03050
Class: Genetic Information Processing > Folding, sorting and degradation
